Organism: Mus musculus (translated from human by orthology)

Regulation collected from pathway and interaction resources:
1. E2f4 (Transcription factor E2F4) regulates transcription of [this gene product] [HTRIdb; PMID 17531812]
2. Foxp3 (Forkhead box protein P3) regulates transcription of [this gene product] [HTRIdb; PMID 20554955]

Target: Redic1
Identifier: A0A087WRU1
Protein name: Regulator of DNA class I crossover intermediates 1